Organism: Lupinus albus
Source: MapMan bin assignment (PLAZA 5.0)

Genes assigned to this bin (1):
- Lalb_Chr01g0012081

MapMan bin: Solute transport > primary active transport > V-type ATPase complex > peripheral V1 subcomplex > subunit D
Identifier: 24.1.1.2.4
Parent bin: Solute transport > primary active transport > V-type ATPase complex > peripheral V1 subcomplex
